Organism: Marinobacterium lutimaris. Proteins placed by automatic annotation (unreviewed entries).

Sub-pathway: L-glutamate 5-semialdehyde from L-glutamate
Step 1 of 2: glutamate 5-kinase (EC 2.7.2.11). Genes: proB (SAMN05444390_104208, A0A1H6CVG8)
  L-glutamate + ATP = L-glutamyl 5-phosphate + ADP [RHEA:14877]
Step 2 of 2: glutamate-5-semialdehyde dehydrogenase (EC 1.2.1.41). Genes: proA (SAMN05444390_104171, A0A1H6CUD3)
  L-glutamate 5-semialdehyde + phosphate + NADP(+) = L-glutamyl 5-phosphate + NADPH + H(+) [RHEA:19541]

Sub-pathway: L-proline from L-glutamate 5-semialdehyde
Step 1 of 1: pyrroline-5-carboxylate reductase (EC 1.5.1.2). Genes: proC (SAMN05444390_105354, A0A1H6DAX0)
  L-proline + NAD(+) = (S)-1-pyrroline-5-carboxylate + NADH + 2 H(+) [RHEA:14105]
  L-proline + NADP(+) = (S)-1-pyrroline-5-carboxylate + NADPH + 2 H(+) [RHEA:14109]
Step 1 of 1: pyrroline-5-carboxylate reductase (EC 1.5.1.2). Genes: proC (SAMN05444390_11050, A0A1H6DW06)
  L-proline + NADP(+) = (S)-1-pyrroline-5-carboxylate + NADPH + 2 H(+) [RHEA:14109]
  L-proline + NAD(+) = (S)-1-pyrroline-5-carboxylate + NADH + 2 H(+) [RHEA:14105]

Pathway: L-proline biosynthesis (amino-acid biosynthesis) in Marinobacterium lutimaris.
